Pentose phosphate pathway in Candidatus Korarchaeum cryptofilum OPF8

Genome GCF_000019605.1 (Other_Archaea); 1 of 8 orthologous groups present.

- RpiA, Ribose 5-phosphate isomerase A (COG0120; EC 5.3.1.6): KCR_RS00015 (WP_012308659.1, 225 aa)
Not found in this genome: Zwf (COG0364), Pgl (COG0363), Gnd (COG0362), Rpe (COG0036), RpiB (COG0698), TktA (COG0021), TalB (COG0176)
